Poly-(R)-3-hydroxybutanoate biosynthesis in Alkalispirillum mobile

Class: Biopolymer metabolism. Proteins placed by automatic annotation (unreviewed entries).

Other members. Genes: DFR31_2130 (A0A498C7M8)
